Lipoic acid metabolism - Gracilinema caldarium
KEGG pathway scd00785
Organism: Gracilinema caldarium (Prokaryotes > Bacteria > Spirochaetota > Gracilinema)
The steps and any description are KEGG's general ones. This genome's genes are matched to them by orthology.
Class: Metabolism > Metabolism of cofactors and vitamins

Pyruvate oxidation, pyruvate => acetyl-CoA (module M00307, complete in this genome):
Step 1: Pyruvate + Thiamin diphosphate => 2-(alpha-Hydroxyethyl)thiamine diphosphate. Pyruvate + Thiamin diphosphate <=> 2-(alpha-Hydroxyethyl)thiamine diphosphate + CO2 (R00014, EC 1.2.4.1). Catalysed by pyruvate dehydrogenase E1 component subunit alpha: Spica_1710; pyruvate dehydrogenase E1 component subunit beta: Spica_1709.
Step 2: 2-(alpha-Hydroxyethyl)thiamine diphosphate + Enzyme N6-(lipoyl)lysine <=> [Dihydrolipoyllysine-residue acetyltransferase] S-acetyldihydrolipoyllysine + Thiamin diphosphate (R03270, EC 1.2.4.1). Catalysed by pyruvate dehydrogenase E1 component subunit alpha: Spica_1710; pyruvate dehydrogenase E1 component subunit beta: Spica_1709.
Step 3: [Dihydrolipoyllysine-residue acetyltransferase] S-acetyldihydrolipoyllysine => Acetyl-CoA + Enzyme N6-(dihydrolipoyl)lysine. Acetyl-CoA + Enzyme N6-(dihydrolipoyl)lysine <=> CoA + [Dihydrolipoyllysine-residue acetyltransferase] S-acetyldihydrolipoyllysine (R02569, EC 2.3.1.12). Catalysed by pyruvate dehydrogenase E2 component (dihydrolipoyllysine-residue acetyltransferase): Spica_1708, Spica_1982.
Alternative to steps 1-3: Pyruvate => Acetyl-CoA. Pyruvate + CoA + NAD+ <=> Acetyl-CoA + CO2 + NADH + H+ (R00209, EC 1.2.1.104). Catalysed by pyruvate dehydrogenase E1 component subunit alpha: Spica_1710; pyruvate dehydrogenase E1 component subunit beta: Spica_1709; dihydrolipoyl dehydrogenase: Spica_1707, Spica_1983; pyruvate dehydrogenase E2 component (dihydrolipoyllysine-residue acetyltransferase): Spica_1708, Spica_1982. Alternatively: 2 Reduced ferredoxin + Acetyl-CoA + CO2 + 2 H+ <=> 2 Oxidized ferredoxin + Pyruvate + CoA (R01196, EC 1.2.7.1). Catalysed by pyruvate-ferredoxin/flavodoxin oxidoreductase: Spica_2484. Alternatively: Pyruvate + CoA + Oxidized flavodoxin <=> Acetyl-CoA + CO2 + Reduced flavodoxin (R10866, EC 1.2.8.1). Catalysed by pyruvate-ferredoxin/flavodoxin oxidoreductase: Spica_2484.
Step 4: Enzyme N6-(dihydrolipoyl)lysine <=> Enzyme N6-(lipoyl)lysine. Enzyme N6-(dihydrolipoyl)lysine + NAD+ <=> Enzyme N6-(lipoyl)lysine + NADH + H+ (R07618, EC 1.8.1.4). Catalysed by dihydrolipoyl dehydrogenase: Spica_1707, Spica_1983.

Glycine cleavage system (module M00621, complete in this genome):
Step 1: Glycine + Lipoylprotein <=> [Protein]-S8-aminomethyldihydrolipoyllysine + CO2 (R03425, EC 1.4.4.2). Catalysed by glycine cleavage system P protein (glycine dehydrogenase) subunit 1: Spica_2359; glycine cleavage system P protein (glycine dehydrogenase) subunit 2: Spica_2360.
Step 2: [Protein]-S8-aminomethyldihydrolipoyllysine + Tetrahydrofolate <=> Dihydrolipoylprotein + 5,10-Methylenetetrahydrofolate + Ammonia (R04125, EC 2.1.2.10). Catalysed by glycine cleavage system T protein (aminomethyltransferase): Spica_2357.
Step 3: Dihydrolipoylprotein <=> Lipoylprotein. Dihydrolipoylprotein + NAD+ <=> Lipoylprotein + NADH + H+ (R03815, EC 1.8.1.4). Catalysed by dihydrolipoyl dehydrogenase: Spica_1707, Spica_1983.
Step 4: From the substrate of step 2: Glycine + Tetrahydrofolate => Ammonia + 5,10-Methylenetetrahydrofolate. Glycine + Tetrahydrofolate + NAD+ <=> 5,10-Methylenetetrahydrofolate + Ammonia + CO2 + NADH + H+ (R01221, EC 1.4.1.27). Catalysed by glycine cleavage system P protein (glycine dehydrogenase) subunit 1: Spica_2359; glycine cleavage system P protein (glycine dehydrogenase) subunit 2: Spica_2360; dihydrolipoyl dehydrogenase: Spica_1707, Spica_1983; glycine cleavage system T protein (aminomethyltransferase): Spica_2357.

Lipoic acid biosynthesis, plants and bacteria, octanoyl-ACP => dihydrolipoyl-E2/H (module M00881, partly present):
Step 1: Octanoyl-[acp] => [Lipoyl-carrier protein E2]-N6-octanoyl-L-lysine. Reaction R12427. No gene is listed for this step.
Step 2: [Lipoyl-carrier protein E2]-N6-octanoyl-L-lysine => Enzyme N6-(dihydrolipoyl)lysine. [Lipoyl-carrier protein E2]-N6-octanoyl-L-lysine + [Fe-S] cluster scaffold protein carrying a [4Fe-4S]2+ cluster + 2 S-Adenosyl-L-methionine + 2 Reduced [2Fe-2S] ferredoxin + 8 H+ <=> Enzyme N6-(dihydrolipoyl)lysine + [Fe-S] cluster scaffold protein + 2 Hydrogen sulfide + 4 Fe2+ + 2 L-Methionine + 2 5'-Deoxyadenosine + 2 Oxidized [2Fe-2S] ferredoxin (R12423, EC 2.8.1.8). Catalysed by lipoyl synthase: Spica_1729.
Step 3: From the substrate of step 1: Octanoyl-[acp] => [Glycine cleavage system H]-N6-octanoyl-L-lysine. Reaction R12428. No gene is listed for this step.
Step 4: [Glycine cleavage system H]-N6-octanoyl-L-lysine => Dihydrolipoylprotein. [Glycine cleavage system H]-N6-octanoyl-L-lysine + [Fe-S] cluster scaffold protein carrying a [4Fe-4S]2+ cluster + 2 S-Adenosyl-L-methionine + 2 Reduced [2Fe-2S] ferredoxin + 8 H+ <=> Dihydrolipoylprotein + [Fe-S] cluster scaffold protein + 2 Hydrogen sulfide + 4 Fe2+ + 2 L-Methionine + 2 5'-Deoxyadenosine + 2 Oxidized [2Fe-2S] ferredoxin (R12424, EC 2.8.1.8). Catalysed by lipoyl synthase: Spica_1729.

Further reactions:
Links Thiamin diphosphate + 3-Methyl-2-oxobutanoic acid and 2-Methyl-1-hydroxypropyl-ThPP. 3-Methyl-2-oxobutanoic acid + Thiamin diphosphate <=> 2-Methyl-1-hydroxypropyl-ThPP + CO2 (R07599, EC 1.2.4.4). Catalysed by 2-oxoisovalerate dehydrogenase E1 component: Spica_1984.
Links 2-Methyl-1-hydroxypropyl-ThPP + Enzyme N6-(lipoyl)lysine and Thiamin diphosphate + [Dihydrolipoyllysine-residue (2-methylpropanoyl)transferase] S-(2-methylpropanoyl)dihydrolipoyllysine. 2-Methyl-1-hydroxypropyl-ThPP + Enzyme N6-(lipoyl)lysine <=> [Dihydrolipoyllysine-residue (2-methylpropanoyl)transferase] S-(2-methylpropanoyl)dihydrolipoyllysine + Thiamin diphosphate (R07600, EC 1.2.4.4). Catalysed by 2-oxoisovalerate dehydrogenase E1 component: Spica_1984.
Links Thiamin diphosphate + 4-Methyl-2-oxopentanoate and 3-Methyl-1-hydroxybutyl-ThPP. 4-Methyl-2-oxopentanoate + Thiamin diphosphate <=> 3-Methyl-1-hydroxybutyl-ThPP + CO2 (R07601, EC 1.2.4.4). Catalysed by 2-oxoisovalerate dehydrogenase E1 component: Spica_1984.
Links 3-Methyl-1-hydroxybutyl-ThPP + Enzyme N6-(lipoyl)lysine and Thiamin diphosphate + [Dihydrolipoyllysine-residue (2-methylpropanoyl)transferase] S-(3-methylbutanoyl)dihydrolipoyllysine. 3-Methyl-1-hydroxybutyl-ThPP + Enzyme N6-(lipoyl)lysine <=> [Dihydrolipoyllysine-residue (2-methylpropanoyl)transferase] S-(3-methylbutanoyl)dihydrolipoyllysine + Thiamin diphosphate (R07602, EC 1.2.4.4). Catalysed by 2-oxoisovalerate dehydrogenase E1 component: Spica_1984.
Links Thiamin diphosphate + (S)-3-Methyl-2-oxopentanoic acid and 2-Methyl-1-hydroxybutyl-ThPP. (S)-3-Methyl-2-oxopentanoic acid + Thiamin diphosphate <=> 2-Methyl-1-hydroxybutyl-ThPP + CO2 (R07603, EC 1.2.4.4). Catalysed by 2-oxoisovalerate dehydrogenase E1 component: Spica_1984.
Links 2-Methyl-1-hydroxybutyl-ThPP + Enzyme N6-(lipoyl)lysine and Thiamin diphosphate + [Dihydrolipoyllysine-residue (2-methylpropanoyl)transferase] S-(2-methylbutanoyl)dihydrolipoyllysine. 2-Methyl-1-hydroxybutyl-ThPP + Enzyme N6-(lipoyl)lysine <=> [Dihydrolipoyllysine-residue (2-methylpropanoyl)transferase] S-(2-methylbutanoyl)dihydrolipoyllysine + Thiamin diphosphate (R07604, EC 1.2.4.4). Catalysed by 2-oxoisovalerate dehydrogenase E1 component: Spica_1984.
(R)-Lipoate => Lipoyl-AMP. ATP + (R)-Lipoate <=> Diphosphate + Lipoyl-AMP (R07770, EC 6.3.1.20). Catalysed by lipoate---protein ligase: Spica_1727, Spica_1728, Spica_2056.
Octanoic acid => [Lipoyl-carrier protein E2]-N6-octanoyl-L-lysine. ATP + Octanoic acid + Lipoyl-carrier protein E2 <=> [Lipoyl-carrier protein E2]-N6-octanoyl-L-lysine + AMP + Diphosphate (R12429, EC 6.3.1.20). Catalysed by lipoate---protein ligase: Spica_1727, Spica_1728, Spica_2056.
(R)-Lipoate => Lipoylprotein. ATP + (R)-Lipoate + Glycine cleavage system H <=> Lipoylprotein + AMP + Diphosphate (R12433, EC 6.3.1.20). Catalysed by lipoate---protein ligase: Spica_1727, Spica_1728, Spica_2056.
Dihydrolipoate => Dihydrolipoyl-AMP. ATP + Dihydrolipoate <=> Dihydrolipoyl-AMP + Diphosphate (R12434). Catalysed by lipoate---protein ligase: Spica_1727, Spica_1728, Spica_2056.
(R)-Lipoate => Enzyme N6-(lipoyl)lysine. ATP + (R)-Lipoate + Lipoyl-carrier protein E2 <=> Enzyme N6-(lipoyl)lysine + AMP + Diphosphate (R12449, EC 6.3.1.20). Catalysed by lipoate---protein ligase: Spica_1727, Spica_1728, Spica_2056.

Modules complete in this genome:
Glycine cleavage system (M00621)
Pyruvate oxidation, pyruvate => acetyl-CoA (M00307)
